# Folate transport and metabolism - Lysinibacillus capsici
KEGG pathway lcap04981
Organism: Lysinibacillus capsici (Prokaryotes > Bacteria > Bacilli > Lysinibacillus)
Projected from a reference pathway through KEGG orthologs, so not all of it need apply to this organism.
Class: Organismal Systems > Digestive system

## Genes
- ICJ70_09210: 5-formyltetrahydrofolate cyclo-ligase [K01934; EC 6.3.3.2]
- ICJ70_13215: dihydrofolate reductase [K00287; EC 1.5.1.3]
- ICJ70_21470: serine hydroxymethyltransferase [K00600; EC 2.1.2.1]
- ICJ70_13355: thymidylate synthase [K00560; EC 2.1.1.45]
- metH (ICJ70_03620): methionine synthase [K00548; EC 2.1.1.13]
